Cell wall organisation > pectin > modification and degradation > polygalacturonase activities > polygalacturonase (PGX1)
Durio zibethinus, MapMan bin assignment (PLAZA 5.0)

Identifier: 21.3.5.1.3
Parent bin: Cell wall organisation > pectin > modification and degradation > polygalacturonase activities

Genes assigned to this bin (1):
- Duzib251G0227
